# Peptidoglycan biosynthesis - Desulfoscipio gibsoniae
KEGG pathway dgi00550
Organism: Desulfoscipio gibsoniae (Prokaryotes > Bacteria > Clostridia > Desulfoscipio)
Projected from a reference pathway through KEGG orthologs, so not all of it need apply to this organism.
Class: Metabolism > Glycan biosynthesis and metabolism

Peptidoglycan is a macromolecule made of long aminosugar strands cross-linked by short peptides. It forms the cell wall in bacteria surrounding the cytoplasmic membrane. The glycan strands are typically comprised of repeating N-acetylglucosamine (GlcNAc) and N-acetylmuramic acid (MurNAc) disaccharides. Each MurNAc is linked to a peptide of three to five amino acid residues. Disaccharide subunits are first assembled on the cytoplasmic side of the bacterial membrane on a polyisoprenoid anchor (lipid I and II). Polymerization of disaccharide subunits by transglycosylases and cross-linking of glycan strands by transpeptidases occur on the other side of the membrane. Bacterial cell wall biosynthesis inhibitors form a major class of antibiotics.

Reactions
- UDP-N-acetyl-alpha-D-glucosamine => UDP-N-acetyl-3-(1-carboxyvinyl)-D-glucosamine. Phosphoenolpyruvate + UDP-N-acetyl-alpha-D-glucosamine <=> UDP-N-acetyl-3-(1-carboxyvinyl)-D-glucosamine + Orthophosphate (R00660, EC 2.5.1.7). Catalysed by UDP-N-acetylglucosamine 1-carboxyvinyltransferase: Desgi_4585, Desgi_4683, Desgi_3654.
- UDP-N-acetyl-3-(1-carboxyvinyl)-D-glucosamine => UDP-N-acetylmuramate. UDP-N-acetylmuramate + NAD+ <=> UDP-N-acetyl-3-(1-carboxyvinyl)-D-glucosamine + NADH + H+ (R03191, EC 1.3.1.98). Catalysed by UDP-N-acetylmuramate dehydrogenase: Desgi_3655.
- UDP-N-acetylmuramate => UDP-N-acetylmuramoyl-L-alanine. ATP + UDP-N-acetylmuramate + L-Alanine <=> ADP + Orthophosphate + UDP-N-acetylmuramoyl-L-alanine (R03193, EC 6.3.2.8). Catalysed by UDP-N-acetylmuramate--alanine ligase: Desgi_3656.
- UDP-N-acetylmuramoyl-L-alanine => UDP-N-acetylmuramoyl-L-alanyl-D-glutamate. ATP + UDP-N-acetylmuramoyl-L-alanine + D-Glutamate <=> ADP + Orthophosphate + UDP-N-acetylmuramoyl-L-alanyl-D-glutamate (R02783, EC 6.3.2.9). Catalysed by UDP-N-acetylmuramoylalanine--D-glutamate ligase: Desgi_3659.
- UDP-N-acetylmuramoyl-L-alanyl-gamma-D-glutamyl-L-lysine + D-Alanyl-D-alanine => UDPMurNAc(oyl-L-Ala-D-gamma-Glu-L-Lys-D-Ala-D-Ala). ATP + UDP-N-acetylmuramoyl-L-alanyl-gamma-D-glutamyl-L-lysine + D-Alanyl-D-alanine <=> ADP + Orthophosphate + UDPMurNAc(oyl-L-Ala-D-gamma-Glu-L-Lys-D-Ala-D-Ala) (R04573, EC 6.3.2.10). Catalysed by UDP-N-acetylmuramoyl-tripeptide--D-alanyl-D-alanine ligase: Desgi_3661.
- UDPMurNAc(oyl-L-Ala-D-gamma-Glu-L-Lys-D-Ala-D-Ala) + di-trans,poly-cis-Undecaprenyl phosphate => MurAc(oyl-L-Ala-D-gamma-Glu-L-Lys-D-Ala-D-Ala)-diphospho-undecaprenol. UDPMurNAc(oyl-L-Ala-D-gamma-Glu-L-Lys-D-Ala-D-Ala) + di-trans,poly-cis-Undecaprenyl phosphate <=> UMP + MurAc(oyl-L-Ala-D-gamma-Glu-L-Lys-D-Ala-D-Ala)-diphospho-undecaprenol (R05629, EC 2.7.8.13). Catalysed by phospho-N-acetylmuramoyl-pentapeptide-transferase: Desgi_3660.
- MurAc(oyl-L-Ala-D-gamma-Glu-L-Lys-D-Ala-D-Ala)-diphospho-undecaprenol => Undecaprenyl-diphospho-N-acetylmuramoyl-(N-acetylglucosamine)-L-alanyl-gamma-D-glutamyl-L-lysyl-D-alanyl-D-alanine. MurAc(oyl-L-Ala-D-gamma-Glu-L-Lys-D-Ala-D-Ala)-diphospho-undecaprenol + UDP-N-acetyl-alpha-D-glucosamine <=> Undecaprenyl-diphospho-N-acetylmuramoyl-(N-acetylglucosamine)-L-alanyl-gamma-D-glutamyl-L-lysyl-D-alanyl-D-alanine + UDP (R05662, EC 2.4.1.227). Catalysed by UDP-N-acetylglucosamine--N-acetylmuramyl-(pentapeptide) pyrophosphoryl-undecaprenol N-acetylglucosamine transferase: Desgi_3657.
- Undecaprenyl-diphospho-N-acetylmuramoyl-(N-acetylglucosamine)-L-alanyl-gamma-D-glutamyl-L-lysyl-D-alanyl-D-alanine => Undecaprenyl-diphospho-N-acetylmuramoyl-(N-acetylglucosamine)-L-alanyl-D-isoglutaminyl-L-lysyl-D-alanyl-D-alanine. ATP + Undecaprenyl-diphospho-N-acetylmuramoyl-(N-acetylglucosamine)-L-alanyl-gamma-D-glutamyl-L-lysyl-D-alanyl-D-alanine + Ammonia <=> ADP + Orthophosphate + Undecaprenyl-diphospho-N-acetylmuramoyl-(N-acetylglucosamine)-L-alanyl-D-isoglutaminyl-L-lysyl-D-alanyl-D-alanine (R05030, EC 6.3.5.13). Catalysed by lipid II isoglutaminyl synthase (glutamine-hydrolysing): Desgi_1810; lipid II isoglutaminyl synthase (glutamine-hydrolysing): Desgi_1809.
- UDP-N-acetylmuramoyl-L-alanyl-D-glutamate => UDP-N-acetylmuramoyl-L-alanyl-gamma-D-glutamyl-meso-2,6-diaminopimelate. ATP + UDP-N-acetylmuramoyl-L-alanyl-D-glutamate + meso-2,6-Diaminoheptanedioate <=> ADP + Orthophosphate + UDP-N-acetylmuramoyl-L-alanyl-gamma-D-glutamyl-meso-2,6-diaminopimelate (R02788, EC 6.3.2.13). Catalysed by UDP-N-acetylmuramoyl-L-alanyl-D-glutamate--2,6-diaminopimelate ligase: Desgi_3663.
- UDP-N-acetylmuramoyl-L-alanyl-gamma-D-glutamyl-meso-2,6-diaminopimelate + D-Alanyl-D-alanine => UDP-N-acetylmuramoyl-L-alanyl-D-glutamyl-6-carboxy-L-lysyl-D-alanyl-D-alanine. ATP + UDP-N-acetylmuramoyl-L-alanyl-gamma-D-glutamyl-meso-2,6-diaminopimelate + D-Alanyl-D-alanine <=> ADP + Orthophosphate + UDP-N-acetylmuramoyl-L-alanyl-D-glutamyl-6-carboxy-L-lysyl-D-alanyl-D-alanine (R04617, EC 6.3.2.10). Catalysed by UDP-N-acetylmuramoyl-tripeptide--D-alanyl-D-alanine ligase: Desgi_3661.
- UDP-N-acetylmuramoyl-L-alanyl-D-glutamyl-6-carboxy-L-lysyl-D-alanyl-D-alanine + di-trans,poly-cis-Undecaprenyl phosphate => Undecaprenyl-diphospho-N-acetylmuramoyl-L-alanyl-D-glutamyl-meso-2,6-diaminopimeloyl-D-alanyl-D-alanine. UDP-N-acetylmuramoyl-L-alanyl-D-glutamyl-6-carboxy-L-lysyl-D-alanyl-D-alanine + di-trans,poly-cis-Undecaprenyl phosphate <=> UMP + Undecaprenyl-diphospho-N-acetylmuramoyl-L-alanyl-D-glutamyl-meso-2,6-diaminopimeloyl-D-alanyl-D-alanine (R05630, EC 2.7.8.13). Catalysed by phospho-N-acetylmuramoyl-pentapeptide-transferase: Desgi_3660.
- Undecaprenyl-diphospho-N-acetylmuramoyl-L-alanyl-D-glutamyl-meso-2,6-diaminopimeloyl-D-alanyl-D-alanine => Undecaprenyl-diphospho-N-acetylmuramoyl-(N-acetylglucosamine)-L-alanyl-D-glutamyl-meso-2,6-diaminopimeloyl-D-alanyl-D-alanine. Undecaprenyl-diphospho-N-acetylmuramoyl-L-alanyl-D-glutamyl-meso-2,6-diaminopimeloyl-D-alanyl-D-alanine + UDP-N-acetyl-alpha-D-glucosamine <=> Undecaprenyl-diphospho-N-acetylmuramoyl-(N-acetylglucosamine)-L-alanyl-D-glutamyl-meso-2,6-diaminopimeloyl-D-alanyl-D-alanine + UDP (R05032, EC 2.4.1.227). Catalysed by UDP-N-acetylglucosamine--N-acetylmuramyl-(pentapeptide) pyrophosphoryl-undecaprenol N-acetylglucosamine transferase: Desgi_3657.
- UDP-N-acetyl-3-(1-carboxyvinyl)-D-glucosamine => UDP-N-acetylmuramate. UDP-N-acetylmuramate + NADP+ <=> UDP-N-acetyl-3-(1-carboxyvinyl)-D-glucosamine + NADPH + H+ (R03192, EC 1.3.1.98). Catalysed by UDP-N-acetylmuramate dehydrogenase: Desgi_3655.
- D-Alanine <=> D-Alanyl-D-alanine. ATP + 2 D-Alanine <=> ADP + Orthophosphate + D-Alanyl-D-alanine (R01150, EC 6.3.2.4). Catalysed by D-alanine-D-alanine ligase: Desgi_1995.
- trans,trans-Farnesyl diphosphate => di-trans,poly-cis-Undecaprenyl diphosphate. trans,trans-Farnesyl diphosphate + 8 Isopentenyl diphosphate <=> di-trans,poly-cis-Undecaprenyl diphosphate + 8 Diphosphate (R06447, EC 2.5.1.31). Catalysed by undecaprenyl diphosphate synthase: Desgi_1832, Desgi_0956, Desgi_2967.
- di-trans,poly-cis-Undecaprenyl diphosphate => di-trans,poly-cis-Undecaprenyl phosphate. di-trans,poly-cis-Undecaprenyl diphosphate + H2O <=> di-trans,poly-cis-Undecaprenyl phosphate + Orthophosphate (R05627, EC 3.6.1.27). Catalysed by undecaprenyl-diphosphatase: Desgi_0731, Desgi_1872.

Other genes on the map
- Desgi_1704: penicillin-binding protein, 1A family [K05366; EC 2.4.99.28, 3.4.16.4]
- Desgi_3301: cell division protein FtsI/penicillin-binding protein 2 [K05515; EC 3.4.16.4]
- Desgi_2671: cell division protein FtsI/penicillin-binding protein 2 [K05515; EC 3.4.16.4]
- Desgi_3664: stage V sporulation protein D [K08384]
- Desgi_2834: cell division protein FtsI/penicillin-binding protein 2 [K05364]
- Desgi_1644: D-alanyl-D-alanine carboxypeptidase [K07258; EC 3.4.16.4]
- Desgi_1738: D-alanyl-D-alanine carboxypeptidase [K07258; EC 3.4.16.4]
- Desgi_1856: D-alanyl-D-alanine carboxypeptidase [K07258; EC 3.4.16.4]
- Desgi_2574: D-alanyl-D-alanine carboxypeptidase [K07258; EC 3.4.16.4]
- Desgi_3674: D-alanyl-D-alanine carboxypeptidase [K07258; EC 3.4.16.4]
- Desgi_1174: D-alanyl-D-alanine carboxypeptidase [K07260; EC 3.4.17.14]
